Organism: Mus musculus (translated from human by orthology)

Regulation collected from pathway and interaction resources:
1. Gtf2b (Transcription initiation factor IIB) activates [this gene product] [HPRD, SIGNOR; PMID 9722567]
2. Binding partners, no direction known: Abl1 [DOMINO, SPIKE; PMID 17474147]; Fyn [DOMINO, SPIKE; PMID 17474147]

Target: Foxf2
Identifier: O54743
Protein name: Forkhead box protein F2